Malonyl-CoA biosynthesis in Dorea longicatena

Class: Lipid metabolism. Proteins placed by automatic annotation (unreviewed entries).

Sub-pathway: malonyl-CoA from acetyl-CoA
Step 1 of 1: biotin carboxylase (EC 6.3.4.14). Genes: DW265_12255 (A0A414SRI1)
  N(6)-biotinyl-L-lysyl-[protein] + hydrogencarbonate + ATP = N(6)-carboxybiotinyl-L-lysyl-[protein] + ADP + phosphate + H(+) [RHEA:13501]
Step 1 of 1: acetyl-CoA carboxytransferase (EC 2.1.3.15). Genes: accD (DW265_12260, A0A414SRH7)
  N(6)-carboxybiotinyl-L-lysyl-[protein] + acetyl-CoA = N(6)-biotinyl-L-lysyl-[protein] + malonyl-CoA [RHEA:54728]
